MapMan bin: Cell cycle organisation > mitosis and meiosis > chromatin condensation > condensin II complex > component CAP-G2
Species: Marchantia polymorpha
Database: MapMan bin assignment (PLAZA 5.0)
Identifier: 13.3.1.3.2
Parent bin: Cell cycle organisation > mitosis and meiosis > chromatin condensation > condensin II complex

Genes assigned to this bin (1):
- Mapoly0045s0033
